# Vitamin B6 metabolism - Miniopterus natalensis (Natal long-fingered bat)
KEGG pathway mna00750
Organism: Miniopterus natalensis (Natal long-fingered bat) (Eukaryotes > Animals > Mammals > Chiroptera)
The steps and any description are KEGG's general ones. This genome's genes are matched to them by orthology.
Class: Metabolism > Metabolism of cofactors and vitamins

Reactions:
  2-Oxo-3-hydroxy-4-phosphobutanoate <=> O-Phospho-4-hydroxy-L-threonine. O-Phospho-4-hydroxy-L-threonine + 2-Oxoglutarate <=> 2-Oxo-3-hydroxy-4-phosphobutanoate + L-Glutamate (R05085, EC 2.6.1.52). Catalysed by phosphoserine aminotransferase: PSAT1 (107545028).
  Pyridoxine phosphate => Pyridoxal phosphate. Pyridoxine phosphate + Oxygen <=> Hydrogen peroxide + Pyridoxal phosphate (R00278, EC 1.4.3.5). Catalysed by pyridoxamine 5'-phosphate oxidase: PNPO (107528982).
  Pyridoxal => Pyridoxal phosphate. ATP + Pyridoxal <=> ADP + Pyridoxal phosphate (R00174, EC 2.7.1.35). Catalysed by pyridoxine kinase: PDXK (107541248).
  Pyridoxal phosphate => Pyridoxal. Pyridoxal phosphate + H2O <=> Pyridoxal + Orthophosphate (R00173, EC 3.1.3.74). Catalysed by pyridoxal phosphatase: PDXP (107545076); pyridoxal phosphate phosphatase PHOSPHO2: PHOSPHO2 (107528593).
  Pyridoxal => 4-Pyridoxate. Pyridoxal + Oxygen + H2O <=> 4-Pyridoxate + Hydrogen peroxide (R01709, EC 1.2.3.1). Catalysed by aldehyde oxidase: 107524097, 107524106, AOX1 (107544193).
  Pyridoxine <=> Pyridoxal. Pyridoxine + Oxygen <=> Pyridoxal + Hydrogen peroxide (R01711, EC 1.4.3.5). Catalysed by pyridoxamine 5'-phosphate oxidase: PNPO.
  Pyridoxine => Pyridoxine phosphate. ATP + Pyridoxine <=> ADP + Pyridoxine phosphate (R01909, EC 2.7.1.35). Catalysed by pyridoxine kinase: PDXK.
  Pyridoxine phosphate => Pyridoxine. Pyridoxine + Orthophosphate <=> Pyridoxine phosphate + H2O (R01911, EC 3.1.3.74). Catalysed by pyridoxal phosphatase: PDXP; pyridoxal phosphate phosphatase PHOSPHO2: PHOSPHO2.
  Pyridoxamine phosphate => Pyridoxal phosphate. Pyridoxamine phosphate + H2O + Oxygen <=> Pyridoxal phosphate + Ammonia + Hydrogen peroxide (R00277, EC 1.4.3.5). Catalysed by pyridoxamine 5'-phosphate oxidase: PNPO.
  Pyridoxamine <=> Pyridoxal. Pyridoxamine + H2O + Oxygen <=> Pyridoxal + Ammonia + Hydrogen peroxide (R01710, EC 1.4.3.5). Catalysed by pyridoxamine 5'-phosphate oxidase: PNPO.
  Pyridoxamine => Pyridoxamine phosphate. ATP + Pyridoxamine <=> ADP + Pyridoxamine phosphate (R02493, EC 2.7.1.35). Catalysed by pyridoxine kinase: PDXK.
  Pyridoxamine phosphate => Pyridoxamine. Pyridoxamine + Orthophosphate <=> Pyridoxamine phosphate + H2O (R02494, EC 3.1.3.74). Catalysed by pyridoxal phosphatase: PDXP; pyridoxal phosphate phosphatase PHOSPHO2: PHOSPHO2.
